Cytoskeleton organisation > actin and tubulin folding > CCT chaperonin folding complex > subunit eta (CCT7)
Zostera marina, MapMan bin assignment (PLAZA 5.0)

Identifier: 20.3.1.7
Parent bin: Cytoskeleton organisation > actin and tubulin folding > CCT chaperonin folding complex

Genes assigned to this bin (2):
- Zosma06g16990
- Zosma04g20010
